A KEGG organism pathway
Organism: Akkermansia muciniphila (Prokaryotes > Bacteria > Verrucomicrobiota > Akkermansia)
Projected from a reference pathway through KEGG orthologs, so not all of it need apply to this organism.

[Genes]
- Amuc_0625: Exo-alpha-sialidase [K01186; EC 3.2.1.18]
- Amuc_1835: Exo-alpha-sialidase [K01186; EC 3.2.1.18]
- Amuc_0052: Hyalurononglucosaminidase [K01197; EC 3.2.1.35]
- Amuc_0060: Alpha-N-acetylglucosaminidase [K01205; EC 3.2.1.50]
- Amuc_1220: Alpha-N-acetylglucosaminidase [K01205; EC 3.2.1.50]
- Amuc_0010: Alpha-L-fucosidase [K01206; EC 3.2.1.51]
- Amuc_0146: Alpha-L-fucosidase [K01206; EC 3.2.1.51]
- Amuc_0392: coagulation factor 5/8 type domain protein [K01206; EC 3.2.1.51]
- Amuc_0846: coagulation factor 5/8 type domain protein [K01206; EC 3.2.1.51]
- Amuc_0369: Beta-N-acetylhexosaminidase [K12373; EC 3.2.1.52]
- Amuc_0868: Beta-N-acetylhexosaminidase [K12373; EC 3.2.1.52]
- Amuc_1032: Beta-N-acetylhexosaminidase [K12373; EC 3.2.1.52]
- Amuc_1669: Beta-N-acetylhexosaminidase [K12373; EC 3.2.1.52]
- Amuc_2018: Beta-N-acetylhexosaminidase [K12373; EC 3.2.1.52]
- Amuc_2019: Beta-N-acetylhexosaminidase [K12373; EC 3.2.1.52]
- Amuc_2136: Glycoside hydrolase, family 20, catalytic core [K12373; EC 3.2.1.52]

Name of this pathway: Lysosome - Akkermansia muciniphila
KEGG pathway amu04142
Class: Cellular Processes > Transport and catabolism
